EMBL GEMs Pelobacter acetylenicus DSM 3246: Transport, extracellular
Organism: Pelobacter acetylenicus DSM 3246
18 reactions and 12 genes.
The model file names no subsystems; reactions are grouped by the subsystem or pathway that their identifiers have in BiGG, VMH, KEGG or MetaCyc, so a group may be only a fragment of its pathway.

1. Acetaldehyde reversible transport (ACALDt)
   Acetaldehyde [extracellular space] ⇌ Acetaldehyde [cytosol]
   Genes: none (spontaneous)

2. Acetate reversible transport via proton symport (ACt2r)
   Acetate [extracellular space] + H+ [extracellular space] ⇌ Acetate [cytosol] + H+ [cytosol]

3. Alanine-Sodium symporter (ALAt4)
   L-Alanine [extracellular space] + Sodium [extracellular space] → L-Alanine [cytosol] + Sodium [cytosol]
   Genes: WP_072287705.1

4. CO2 transporter via diffusion (CO2t)
   CO2 [extracellular space] ⇌ CO2 [cytosol]
   Genes: none (spontaneous)

5. M-diaminopimelic acid ABC transport (DAPabc)
   ATP [cytosol] + H2O [cytosol] + Meso-2,6-Diaminoheptanedioate [extracellular space] → Meso-2,6-Diaminoheptanedioate [cytosol] + ADP [cytosol] + H+ [cytosol] + Phosphate [cytosol]

6. Guanine reversible transport via proton symport (GUAt2r)
   Guanine [extracellular space] + H+ [extracellular space] → Guanine [cytosol] + H+ [cytosol]
   Genes: WP_072285718.1

7. H2O transport via diffusion (H2Ot)
   H2O [extracellular space] ⇌ H2O [cytosol]
   Genes: none (spontaneous)

8. H2St
   Hydrogen sulfide [extracellular space] ⇌ Hydrogen sulfide [cytosol]
   Genes: none (spontaneous)

9. Hypoxanthine reversible transport via proton symport (HXANt2r)
   H+ [extracellular space] + Hypoxanthine [extracellular space] → H+ [cytosol] + Hypoxanthine [cytosol]
   Genes: WP_072285718.1

10. Potassium reversible transport  via proton symport (Kt2r)
   H+ [extracellular space] + Potassium [extracellular space] → H+ [cytosol] + Potassium [cytosol]
   Genes: WP_072286525.1 or (WP_072286626.1 and WP_072286627.1)

11. Sodium proton antiporter  HNA is 11 (NAt3_1)
   Sodium [cytosol] + H+ [extracellular space] → H+ [cytosol] + Sodium [extracellular space]
   Genes: WP_072286604.1 or WP_072286607.1 or WP_083558592.1

12. Ammonia reversible transport (NH4t)
   Ammonium [extracellular space] ⇌ Ammonium [cytosol]
   Genes: WP_072285665.1 (can also be spontaneous)

13. NO transport (diffusion) (NOt)
   Nitric oxide [extracellular space] ⇌ Nitric oxide [cytosol]

14. O2 transport  diffusion (O2t)
   O2 [extracellular space] ⇌ O2 [cytosol]
   Genes: none (spontaneous)

15. L proline reversible transport via proton symport (PROt2r)
   H+ [extracellular space] + L-Proline [extracellular space] ⇌ H+ [cytosol] + L-Proline [cytosol]
   Genes: WP_083558421.1

16. Putrescine/ornithine antiporter (PTRCORNt7)
   Ornithine [cytosol] + Putrescine [extracellular space] ⇌ Putrescine [cytosol] + Ornithine [extracellular space]
   Genes: WP_072502113.1

17. SO4t4 2 (SO4t4_2)
   2 Sodium [extracellular space] + Sulfate [extracellular space] → 2 Sodium [cytosol] + Sulfate [cytosol]
   Genes: WP_072286138.1

18. Spermidine transport out via proton antiport (SPMDt3)
   Spermidine [cytosol] + H+ [extracellular space] → H+ [cytosol] + Spermidine [extracellular space]

Genes: WP_072287705.1, WP_072285718.1, WP_072286525.1, WP_072286626.1, WP_072286627.1, WP_072286604.1, WP_072286607.1, WP_083558592.1, WP_072285665.1, WP_083558421.1, WP_072502113.1, WP_072286138.1